S-adenosyl-L-methionine biosynthesis in Microbulbifer marinus

Class: Amino-acid biosynthesis. Proteins placed by automatic annotation (unreviewed entries).

Sub-pathway: S-adenosyl-L-methionine from L-methionine
Step 1 of 1: methionine adenosyltransferase (EC 2.5.1.6). Genes: metK (SAMN05216562_1854, A0A1H3YM10)
  L-methionine + ATP + H2O = S-adenosyl-L-methionine + phosphate + diphosphate [RHEA:21080]
